# Carbohydrate metabolism > sucrose metabolism > regulation of sucrose/starch partitioning > bifunctional 6-phosphofructo-2-kinase and fructose-2,6-bisphosphatase

Organism: Phyllostachys edulis
Source: MapMan bin assignment (PLAZA 5.0)

Genes assigned to this bin (4):
PH02Gene00053, PH02Gene12960, PH02Gene29598, PH02Gene40933

Identifier: 3.1.5.1
Parent bin: Carbohydrate metabolism > sucrose metabolism > regulation of sucrose/starch partitioning
